Organism: Glycine max
Source: MapMan bin assignment (PLAZA 5.0)

Genes assigned to this bin (2):
- LOC100806464 (ATP-dependent RNA helicase DEAH12, chloroplastic)
- HELRP (ATP-dependent RNA helicase DEAH12, chloroplastic)

MapMan bin: Protein homeostasis > ubiquitin-proteasome system > ubiquitin-fold protein conjugation > ubiquitin conjugation (ubiquitylation) > ubiquitin-ligase E3 activities > RBR-type E3 ligase activities > E3 ubiquitin ligase (RBR-Helicase)
Identifier: 19.2.2.1.4.4.3
Parent bin: Protein homeostasis > ubiquitin-proteasome system > ubiquitin-fold protein conjugation > ubiquitin conjugation (ubiquitylation) > ubiquitin-ligase E3 activities > RBR-type E3 ligase activities
